Fatty acid oxidation in Ralstonia sp 5 7 47FAA
Subsystem of AGORA2 Ralstonia sp 5 7 47FAA, a genome-scale metabolic model of Ralstonia sp 5 7 47FAA, version 2.01. It holds 9 reactions and 13 genes.

reaction | equation | compartment | EC | gene rule | PMID
acetyl-CoA C-acyltransferase (butanoyl-CoA) (r) | Acetyl-CoA + Butanoyl-CoA ⇌ 3-Oxohexanoyl-CoA + CoA | cytosol | 2.3.1.16 | 658664.3.peg.1350 or 658664.3.peg.1350 or 658664.3.peg.1417 or 658664.3.peg.1417 or 658664.3.peg.303 or 658664.3.peg.303 or 658664.3.peg.3138 or 658664.3.peg.3456 or 658664.3.peg.4094 or 658664.3.peg.4094 or 658664.3.peg.4100 or 658664.3.peg.4100 or 658664.3.peg.4929 | -
acetyl-CoA C-acyltransferase (hexanoyl-CoA) (r) | Acetyl-CoA + Hexanoyl-CoA (n-C6:0CoA) ⇌ 3-Oxooctanoyl-CoA + CoA | cytosol | 2.3.1.16 | 658664.3.peg.1350 or 658664.3.peg.1417 or 658664.3.peg.303 or 658664.3.peg.3456 or 658664.3.peg.4094 or 658664.3.peg.4100 | -
acetyl-CoA C-acyltransferase (octanoyl-CoA) (r) | Acetyl-CoA + Octanoyl-CoA (n-C8:0CoA) ⇌ 3-Oxodecanoyl-CoA + CoA | cytosol | 2.3.1.16 | 658664.3.peg.1350 or 658664.3.peg.1417 or 658664.3.peg.303 or 658664.3.peg.3456 or 658664.3.peg.4094 or 658664.3.peg.4100 | -
acetyl-CoA C-acyltransferase (decanoyl-CoA) (r) | Acetyl-CoA + Decanoyl-CoA (n-C10:0CoA) ⇌ 3-Oxododecanoyl-CoA + CoA | cytosol | 2.3.1.16 | 658664.3.peg.1350 or 658664.3.peg.1417 or 658664.3.peg.303 or 658664.3.peg.3456 or 658664.3.peg.4094 or 658664.3.peg.4100 | -
acetyl-CoA C-acyltransferase (dodecanoyl-CoA) (r) | Acetyl-CoA + Dodecanoyl-CoA (n-C12:0CoA) ⇌ 3-Oxotetradecanoyl-CoA + CoA | cytosol | 2.3.1.16 | 658664.3.peg.1350 or 658664.3.peg.1417 or 658664.3.peg.303 or 658664.3.peg.3456 or 658664.3.peg.4094 or 658664.3.peg.4100 | -
acetyl-CoA C-acyltransferase (tetradecanoyl-CoA) (r) | Acetyl-CoA + Tetradecanoyl-CoA (n-C14:0CoA) ⇌ 3-oxopalmitoyl-CoA(4-) + CoA | cytosol | 2.3.1.16 | 658664.3.peg.1350 or 658664.3.peg.1417 or 658664.3.peg.303 or 658664.3.peg.3456 or 658664.3.peg.4094 or 658664.3.peg.4100 | -
Acetyl Coenzyme A Carboxylase | Acetyl-CoA + ATP + Bicarbonate → ADP + H+ + Malonyl-CoA + phosphate | cytosol | 6.4.1.2 | 658664.3.peg.3185 | -
Malonyl Coenzyme A-Acp Transacylase | acyl carrier protein + Malonyl-CoA ⇌ CoA + Malonyl-[acyl-carrier protein] | cytosol | 2.3.1.85 | 658664.3.peg.2610 | -
Acetyl Coenzyme A Acp Transacylase | acyl carrier protein + Acetyl-CoA ⇌ Acetyl-ACP + CoA | cytosol | 2.3.1.38 | 658664.3.peg.2609 and 658664.3.peg.2613 and 658664.3.peg.532 | -